GDP-L-fucose biosynthesis via de novo pathway in Enterococcus faecium DO

Class: Nucleotide-sugar biosynthesis. Proteins placed by automatic annotation (unreviewed entries).

Sub-pathway: GDP-L-fucose from GDP-alpha-D-mannose
Step 2 of 2: GDP-L-fucose synthase (EC 1.1.1.271). Genes: fcl (HMPREF0351_11944, Q3XZN0)
  GDP-beta-L-fucose + NADP(+) = GDP-4-dehydro-alpha-D-rhamnose + NADPH + H(+) [RHEA:18885]
